Pentose and glucuronate interconversion in Natronorubrum texcoconense

Class: Carbohydrate metabolism. Proteins placed by automatic annotation (unreviewed entries).

Member: glucuronate isomerase (EC 5.3.1.12). Genes: SAMN04515672_3303 (A0A1G9CT77)
  D-glucuronate = D-fructuronate [RHEA:13049]
